Glycolate biosynthesis in Oceanibaculum indicum P24

Class: Organic acid metabolism. Proteins placed by automatic annotation (unreviewed entries).

Sub-pathway: glycolate from 2-phosphoglycolate
Step 1 of 1: phosphoglycolate phosphatase (EC 3.1.3.18). Genes: P24_13588 (K2JBE0)
  2-phosphoglycolate + H2O = glycolate + phosphate [RHEA:14369]
